L-threonine degradation via oxydo-reductase pathway in Hafnia alvei FB1

Class: Amino-acid degradation. Proteins placed by automatic annotation (unreviewed entries).

Sub-pathway: glycine from L-threonine
Step 1 of 2: L-threonine 3-dehydrogenase (EC 1.1.1.103). Genes: tdh (AT03_01280, A0A097QXG1)
  L-threonine + NAD(+) = (2S)-2-amino-3-oxobutanoate + NADH + H(+) [RHEA:13161]
Step 2 of 2: glycine C-acetyltransferase (EC 2.3.1.29). Genes: kbl (AT03_01275, A0A097QXF4)
  glycine + acetyl-CoA = (2S)-2-amino-3-oxobutanoate + CoA [RHEA:20736]
